Organism: Vanilla planifolia
Source: MapMan bin assignment (PLAZA 5.0)

Genes assigned to this bin (1):
- HPP92_024882

MapMan bin: RNA processing > organelle machinery > RNA modification > C-to-U RNA editing > PPR-type RNA editing factor activities > RNA editing factor (MEF1)
Identifier: 16.11.3.3.4.3
Parent bin: RNA processing > organelle machinery > RNA modification > C-to-U RNA editing > PPR-type RNA editing factor activities
